Predicted complex DDX28-FASTKD2-MCAT-NGRN and others
Organism: Homo sapiens
Complex Portal accession: CPX-20871

Components:
PTCD1 (Pentatricopeptide repeat-containing protein 1, mitochondrial, UniProt O75127)
NME6 (Nucleoside diphosphate kinase 6, mitochondrial, UniProt O75414)
PIGY (Phosphatidylinositol N-acetylglucosaminyltransferase subunit Y, UniProt Q3MUY2)
RPUSD3 (Mitochondrial mRNA pseudouridine synthase RPUSD3, UniProt Q6P087)
MCAT (Malonyl-CoA-acyl carrier protein transacylase, mitochondrial, UniProt Q8IVS2)
RCC1L (RCC1-like G exchanging factor-like protein, UniProt Q96I51)
NGRN (Neugrin, UniProt Q9NPE2)
DDX28 (Probable ATP-dependent RNA helicase DDX28, UniProt Q9NUL7)
FASTKD2 (FAST kinase domain-containing protein 2, mitochondrial, UniProt Q9NYY8)

hu.MAP: huMAP3_06271.1
Evidence: machine learning method evidence used in automatic assertion (ECO:0008004)